(R)-pantothenate biosynthesis in Eremothecium gossypii ATCC 10895

Class: Cofactor biosynthesis. Proteins placed by automatic annotation (unreviewed entries).

Sub-pathway: (R)-pantoate from 3-methyl-2-oxobutanoate
Step 1 of 2: 3-methyl-2-oxobutanoate hydroxymethyltransferase (EC 2.1.2.11). Genes: AGOS_ABR186W (Q75D37)
  (6R)-5,10-methylene-5,6,7,8-tetrahydrofolate + 3-methyl-2-oxobutanoate + H2O = 2-dehydropantoate + (6S)-5,6,7,8-tetrahydrofolate [RHEA:11824]

Sub-pathway: (R)-pantothenate from (R)-pantoate and beta-alanine
Step 1 of 1: pantoate--beta-alanine ligase (AMP-forming) (EC 6.3.2.1). Genes: AGOS_AFR282W (Q753N0)
  (R)-pantoate + beta-alanine + ATP = (R)-pantothenate + AMP + diphosphate + H(+) [RHEA:10912]
